# Nucleotide metabolism > deoxynucleotides > catabolism > deoxyguanidine triphosphatase (VEN4)

Organism: Trochodendron aralioides
Source: MapMan bin assignment (PLAZA 5.0)

Genes assigned to this bin (2):
- TAR622G1170
- TAR374G1615

Identifier: 6.3.3.3
Parent bin: Nucleotide metabolism > deoxynucleotides > catabolism
